Organism: Pyrococcus furiosus DSM 3638. Proteins placed by automatic annotation (unreviewed entries).

Other members. Genes: PF1104 (Q8U1V1)

Pathway: L-methionine biosynthesis via de novo pathway (amino-acid biosynthesis) in Pyrococcus furiosus DSM 3638.
